Complex: Predicted complex AFF3-BRPF1-MXD4-MYC and others
Organism: Homo sapiens
Complex Portal accession: CPX-14402

Components:
MYC (Myc proto-oncogene protein, UniProt P01106)
AFF3 (AF4/FMR2 family member 3, UniProt P51826)
BRPF1 (Peregrin, UniProt P55201)
MXD4 (Max dimerization protein 4, UniProt Q14582)
SYT2 (Synaptotagmin-2, UniProt Q8N9I0)
TRMT10A (tRNA methyltransferase 10 homolog A, UniProt Q8TBZ6)
PLCD4 (1-phosphatidylinositol 4,5-bisphosphate phosphodiesterase delta-4, UniProt Q9BRC7)
WDR70 (WD repeat-containing protein 70, UniProt Q9NW82)

hu.MAP: huMAP3_14061.1
Evidence: machine learning method evidence used in automatic assertion (ECO:0008004)